Bacterial secretion system - Porphyrobacter sp. LM 6
KEGG pathway porl03070
Organism: Porphyrobacter sp. LM 6 (Prokaryotes > Bacteria > Alphaproteobacteria > Porphyrobacter)
Derived from the reference map by orthology, which does not show that the pathway is active here.
Class: Environmental Information Processing > Membrane transport

## Genes
  BG023_11410: outer membrane protein [K12340]
  BG023_111542: preprotein translocase subunit SecD [K03072]
  BG023_111543: protein translocase subunit secF [K03074]
  BG023_11753: protein translocase subunit secE/sec61 gamma [K03073]
  BG023_111993: protein translocase subunit secG [K03075]
  BG023_112284: protein translocase subunit secY/sec61 alpha [K03076]
  BG023_111541: protein translocase subunit yajC [K03210]
  BG023_1116: protein translocase subunit yidC [K03217]
  BG023_111736: protein translocase subunit secA [K03070; EC 7.4.2.8]
  BG023_111608: signal recognition particle-docking protein FtsY [K03110]
  BG023_112892: protein translocase subunit secB [K03071]
  BG023_112176: signal recognition particle subunit FFH/SRP54 (srp54) [K03106; EC 3.6.5.4]
  BG023_111249: sec-independent protein translocase protein TatA [K03116]
  BG023_111250: sec-independent protein translocase protein TatB [K03117]
  BG023_111251: Sec-independent protein translocase TatC [K03118]
  BG023_112550: Type IV secretory pathway, VirB2 components (pilins) [K03197]
  BG023_112648: type IV secretion system protein VirB2 [K03197]
  BG023_112549: type IV secretion system protein VirB3 [K03198]
  BG023_112557: type IV secretion system protein VirB3 [K03198]
  BG023_112647: type IV secretion system protein VirB3 [K03198]
  BG023_112553: type IV secretion system protein VirB9 [K03204]
  BG023_112644: type IV secretion system protein VirB9 [K03204]
  BG023_112555: type IV secretion system protein VirB6 [K03201]
  BG023_112645: type IV secretion system protein VirB6 [K03201]
  BG023_112554: type IV secretion system protein VirB8 [K03203]
  BG023_112552: type IV secretion system protein VirB10 [K03195]
  BG023_112643: type IV secretion system protein VirB10 [K03195]
  BG023_112556: type IV secretion system protein VirB4 [K03199; EC 7.4.2.8]
  BG023_112646: type IV secretion system protein VirB4 [K03199; EC 7.4.2.8]
  BG023_112551: type IV secretion system protein VirB11 [K03196; EC 7.4.2.8]
  BG023_112642: type IV secretion system protein VirB11 [K03196; EC 7.4.2.8]
